Alanine, aspartate and glutamate metabolism - Labrys sp. KNU-23
KEGG pathway lne00250
Organism: Labrys sp. KNU-23 (Prokaryotes > Bacteria > Alphaproteobacteria > Labrys)
Projected from a reference pathway through KEGG orthologs, so not all of it need apply to this organism.
Class: Metabolism > Amino acid metabolism

## GABA (gamma-Aminobutyrate) shunt (module M00027, partly present)
1. L-Glutamate => 4-Aminobutanoate. Reaction R00261. No gene is listed for this step.
2. 4-Aminobutanoate <=> Succinate semialdehyde. 4-Aminobutanoate + 2-Oxoglutarate <=> Succinate semialdehyde + L-Glutamate (R01648, EC 2.6.1.19). Catalysed by 4-aminobutyrate aminotransferase / (S)-3-amino-2-methylpropionate transaminase / 5-aminovalerate transaminase: gabT (FZC33_16910).
3. Succinate semialdehyde => Succinate. Succinate semialdehyde + NAD+ + H2O <=> Succinate + NADH + H+ (R00713, EC 1.2.1.16). Catalysed by succinate-semialdehyde dehydrogenase / glutarate-semialdehyde dehydrogenase: FZC33_06425, FZC33_06840, FZC33_06950, FZC33_29185. Alternatively: Succinate semialdehyde + NADP+ + H2O <=> Succinate + NADPH + H+ (R00714, EC 1.2.1.16, 1.2.1.79). Catalysed by succinate-semialdehyde dehydrogenase / glutarate-semialdehyde dehydrogenase: FZC33_06425, FZC33_06840, FZC33_06950, FZC33_29185.

## Further reactions
  L-Glutamate <=> Ammonia + 2-Oxoglutarate. L-Glutamate + NAD+ + H2O <=> 2-Oxoglutarate + Ammonia + NADH + H+ (R00243, EC 1.4.1.2). Catalysed by glutamate dehydrogenase: FZC33_19360.
  L-Glutamate <=> Ammonia + 2-Oxoglutarate. L-Glutamate + NADP+ + H2O <=> 2-Oxoglutarate + Ammonia + NADPH + H+ (R00248, EC 1.4.1.13). Catalysed by glutamate synthase (NADPH) large chain: gltB (FZC33_20250); glutamate synthase (NADPH) small chain: FZC33_20245.
  L-Glutamine + 2-Oxoglutarate => L-Glutamate. 2 L-Glutamate + NADP+ <=> L-Glutamine + 2-Oxoglutarate + NADPH + H+ (R00114, EC 1.4.1.13). Catalysed by glutamate synthase (NADPH) large chain: gltB; glutamate synthase (NADPH) small chain: FZC33_20245.
  L-Glutamate => L-Glutamine. ATP + L-Glutamate + Ammonia <=> ADP + Orthophosphate + L-Glutamine (R00253, EC 6.3.1.2). Catalysed by glutamine synthetase: FZC33_09850, glnA (FZC33_10675), FZC33_15520, FZC33_16730, FZC33_17815, glnT (FZC33_23790), FZC33_24560, FZC33_24890, FZC33_26750, FZC33_27390, FZC33_31095.
  L-Glutamine => Ammonia + L-Glutamate. L-Glutamine + H2O <=> L-Glutamate + Ammonia (R00256, EC 3.5.1.2, 6.3.5.5). Catalysed by glutaminase: FZC33_20690; carbamoyl-phosphate synthase large subunit: carB (FZC33_30905); carbamoyl-phosphate synthase small subunit: carA (FZC33_30880); phosphoribosylformylglycinamidine synthase subunit PurQ / glutaminase: purQ (FZC33_31975).
  L-Glutamine => Carbamoyl phosphate. 2 ATP + L-Glutamine + HCO3- + H2O <=> 2 ADP + Orthophosphate + L-Glutamate + Carbamoyl phosphate (R00575, EC 6.3.5.5). Catalysed by carbamoyl-phosphate synthase large subunit: carB; carbamoyl-phosphate synthase small subunit: carA.
  L-Glutamine => D-Glucosamine 6-phosphate. L-Glutamine + D-Fructose 6-phosphate <=> L-Glutamate + D-Glucosamine 6-phosphate (R00768, EC 2.6.1.16). Catalysed by glutamine---fructose-6-phosphate transaminase (isomerizing): FZC33_06140, glmS (FZC33_09715), glmS (FZC33_15645), FZC33_26810.
  L-Glutamine => 5-Phosphoribosylamine. 5-Phosphoribosylamine + Diphosphate + L-Glutamate <=> L-Glutamine + 5-Phospho-alpha-D-ribose 1-diphosphate + H2O (R01072, EC 2.4.2.14). Catalysed by amidophosphoribosyltransferase: FZC33_34265.
  (S)-1-Pyrroline-5-carboxylate <=> L-Glutamate. (S)-1-Pyrroline-5-carboxylate + NAD+ + 2 H2O <=> L-Glutamate + NADH + H+ (R00707, EC 1.2.1.88). Catalysed by RHH-type transcriptional regulator, proline utilization regulon repressor / proline dehydrogenase / delta 1-pyrroline-5-carboxylate dehydrogenase: putA (FZC33_14915).
  (S)-1-Pyrroline-5-carboxylate <=> L-Glutamate. (S)-1-Pyrroline-5-carboxylate + NADP+ + 2 H2O <=> L-Glutamate + NADPH + H+ (R00708, EC 1.2.1.88). Catalysed by RHH-type transcriptional regulator, proline utilization regulon repressor / proline dehydrogenase / delta 1-pyrroline-5-carboxylate dehydrogenase: putA.
  Pyruvate => L-Alanine. L-Alanine + NAD+ + H2O <=> Pyruvate + Ammonia + NADH + H+ (R00396, EC 1.4.1.1). Catalysed by alanine dehydrogenase: ald (FZC33_14280).
  L-Alanine => Pyruvate. L-Alanine + Glyoxylate <=> Pyruvate + Glycine (R00369, EC 2.6.1.44). Catalysed by alanine-glyoxylate transaminase / serine-glyoxylate transaminase / serine-pyruvate transaminase: FZC33_08700.
  L-Aspartate <=> Oxaloacetate. L-Aspartate + 2-Oxoglutarate <=> Oxaloacetate + L-Glutamate (R00355, EC 2.6.1.1). Catalysed by aspartate aminotransferase: FZC33_01220, FZC33_13800.
  L-Aspartate => Oxaloacetate. L-Aspartate + H2O + Oxygen <=> Oxaloacetate + Ammonia + Hydrogen peroxide (R00357, EC 1.4.3.16). Catalysed by L-aspartate oxidase: FZC33_17990.
  L-Asparagine => L-Aspartate. L-Asparagine + H2O <=> L-Aspartate + Ammonia (R00485, EC 3.5.1.1). Catalysed by L-asparaginase: FZC33_31970.
  L-Aspartate => Fumarate. L-Aspartate <=> Fumarate + Ammonia (R00490, EC 4.3.1.1). Catalysed by aspartate ammonia-lyase: aspA (FZC33_21705).
  L-Aspartate <=> D-Aspartate (R00491, EC 5.1.1.13). Catalysed by aspartate racemase: FZC33_02670, FZC33_27415, FZC33_29535.
  L-Aspartate <=> L-Asparagine. ATP + L-Aspartate + L-Glutamine + H2O <=> AMP + Diphosphate + L-Asparagine + L-Glutamate (R00578, EC 6.3.5.4). Catalysed by asparagine synthase (glutamine-hydrolysing): asnB (FZC33_05535).
  L-Aspartate => N6-(1,2-Dicarboxyethyl)-AMP. GTP + IMP + L-Aspartate <=> GDP + Orthophosphate + N6-(1,2-Dicarboxyethyl)-AMP (R01135, EC 6.3.4.4). Catalysed by adenylosuccinate synthase: FZC33_16350.
  N6-(1,2-Dicarboxyethyl)-AMP => Fumarate. N6-(1,2-Dicarboxyethyl)-AMP <=> Fumarate + AMP (R01083, EC 4.3.2.2). Catalysed by adenylosuccinate lyase: FZC33_32030.
  L-Aspartate => N-Carbamoyl-L-aspartate. Carbamoyl phosphate + L-Aspartate <=> Orthophosphate + N-Carbamoyl-L-aspartate (R01397, EC 2.1.3.2). Catalysed by aspartate carbamoyltransferase catalytic subunit: FZC33_10295.
  L-Aspartate => N-(L-Arginino)succinate. ATP + L-Citrulline + L-Aspartate <=> AMP + Diphosphate + N-(L-Arginino)succinate (R01954, EC 6.3.4.5). Catalysed by argininosuccinate synthase: FZC33_23310.
  N-(L-Arginino)succinate => Fumarate. N-(L-Arginino)succinate <=> Fumarate + L-Arginine (R01086, EC 4.3.2.1). Catalysed by argininosuccinate lyase: argH (FZC33_01730), argH (FZC33_20545).

## Compounds on the reference map, across all species
Ammonia; Pyruvate; L-Glutamate; 2-Oxoglutarate; Oxaloacetate; L-Alanine; Succinate; L-Aspartate; L-Glutamine; Fumarate; L-Asparagine; Citrate; Carbamoyl phosphate; Succinate semialdehyde; 4-Aminobutanoate; D-Glucosamine 6-phosphate; D-Aspartate; N-Carbamoyl-L-aspartate; 2-Oxoglutaramate; N-Acetyl-L-aspartate; 2-Oxosuccinamate; 5-Phosphoribosylamine; N-(L-Arginino)succinate; N6-(1,2-Dicarboxyethyl)-AMP; (S)-1-Pyrroline-5-carboxylate; N-Acetylaspartylglutamate; beta-Citryl-L-glutamate; N-Acetylaspartylglutamylglutamate

## Related pathways
  Glycolysis / Gluconeogenesis; Citrate cycle (TCA cycle); Arginine biosynthesis; Purine metabolism; Pyrimidine metabolism; Glycine, serine and threonine metabolism; Monobactam biosynthesis; Lysine biosynthesis; Arginine and proline metabolism; Histidine metabolism; beta-Alanine metabolism; Cyanoamino acid metabolism; D-Amino acid metabolism; Glutathione metabolism; Amino sugar and nucleotide sugar metabolism; Pyruvate metabolism; Glyoxylate and dicarboxylate metabolism; Butanoate metabolism; C5-Branched dibasic acid metabolism; Nicotinate and nicotinamide metabolism; Pantothenate and CoA biosynthesis; Porphyrin metabolism; Nitrogen metabolism
